Pathway: Lipopolysaccharide biosynthesis - Macadamia integrifolia (macadamia nut)
KEGG pathway ming00540
Organism: Macadamia integrifolia (macadamia nut) (Eukaryotes > Plants > Eudicots > Protea family)
Projected from a reference pathway through KEGG orthologs, so not all of it need apply to this organism.
Class: Metabolism > Glycan biosynthesis and metabolism

Lipopolysaccharide (LPS) is the major component of the outer membrane of Gram-negative bacteria consisting of three domains: a hydrophobic anchor called lipid A, a non-repeating core oligosaccharide (OS) and a repetitive glycan polymer called O-antigen or O-polysaccharide (O-PS). The enzymes for the biosynthesis of lipid A are well conserved among Gram-negative bacterial species. The core OS connecting lipid A with O-antigen is divided into inner and outer parts. Five core types, K-12 and R1-R4, are identified in Escherichia coli, with the common inner part composed of Kdo (ketodeoxyoctulosonic acid) and Hep (heptose) residues and the outer part made of various sugar residues. O-antigen is the most variable part used for serotyping of pathogenic Escherichia coli, where about 170 types are known. All three domains are involved in toxicity, pathogenicity, antimicrobial resistance and other activities.

## KDO2-lipid A biosynthesis, Raetz pathway, LpxL-LpxM type (module M00060, partly present)
Step 1: UDP-N-acetyl-alpha-D-glucosamine => UDP-3-O-(3-hydroxytetradecanoyl)-N-acetylglucosamine. (3R)-3-Hydroxytetradecanoyl-[acyl-carrier protein] + UDP-N-acetyl-alpha-D-glucosamine <=> Acyl-carrier protein + UDP-3-O-(3-hydroxytetradecanoyl)-N-acetylglucosamine (R04567, EC 2.3.1.129). Catalysed by UDP-N-acetylglucosamine acyltransferase: 122079078.
Step 2: UDP-3-O-(3-hydroxytetradecanoyl)-N-acetylglucosamine => UDP-3-O-(3-hydroxytetradecanoyl)-D-glucosamine. UDP-3-O-(3-hydroxytetradecanoyl)-N-acetylglucosamine + H2O <=> UDP-3-O-(3-hydroxytetradecanoyl)-D-glucosamine + Acetate (R04587, EC 3.5.1.108). Catalysed by UDP-3-O-[3-hydroxymyristoyl] N-acetylglucosamine deacetylase: 122093314.
Step 3: UDP-3-O-(3-hydroxytetradecanoyl)-D-glucosamine => UDP-2,3-bis(3-hydroxytetradecanoyl)glucosamine. UDP-3-O-(3-hydroxytetradecanoyl)-D-glucosamine + (3R)-3-Hydroxytetradecanoyl-[acyl-carrier protein] <=> UDP-2,3-bis(3-hydroxytetradecanoyl)glucosamine + Acyl-carrier protein (R04550, EC 2.3.1.191). Catalysed by UDP-3-O-[3-hydroxymyristoyl] glucosamine N-acyltransferase: 122059277.
Step 4: UDP-2,3-bis(3-hydroxytetradecanoyl)glucosamine => Lipid X. Reaction R04549. No gene is listed for this step.
Step 5: UDP-2,3-bis(3-hydroxytetradecanoyl)glucosamine + Lipid X => Lipid A disaccharide. UDP-2,3-bis(3-hydroxytetradecanoyl)glucosamine + Lipid X <=> UDP + Lipid A disaccharide (R04606, EC 2.4.1.182). Catalysed by lipid-A-disaccharide synthase: 122092749.
Step 6: Lipid A disaccharide => 2,3,2'3'-Tetrakis(3-hydroxytetradecanoyl)-D-glucosaminyl-1,6-beta-D-glucosamine 1,4'-bisphosphate. ATP + Lipid A disaccharide <=> ADP + 2,3,2'3'-Tetrakis(3-hydroxytetradecanoyl)-D-glucosaminyl-1,6-beta-D-glucosamine 1,4'-bisphosphate (R04657, EC 2.7.1.130). Catalysed by tetraacyldisaccharide 4'-kinase: 122092660.
Step 7: 2,3,2'3'-Tetrakis(3-hydroxytetradecanoyl)-D-glucosaminyl-1,6-beta-D-glucosamine 1,4'-bisphosphate => 3-Deoxy-D-manno-octulosonyl-lipid IV(A). 2,3,2'3'-Tetrakis(3-hydroxytetradecanoyl)-D-glucosaminyl-1,6-beta-D-glucosamine 1,4'-bisphosphate + CMP-3-deoxy-D-manno-octulosonate <=> 3-Deoxy-D-manno-octulosonyl-lipid IV(A) + CMP (R04658, EC 2.4.99.12). Catalysed by 3-deoxy-D-manno-octulosonic-acid transferase: 122090164.
Step 8: 3-Deoxy-D-manno-octulosonyl-lipid IV(A) => KDO2-lipid IVA. 3-Deoxy-D-manno-octulosonyl-lipid IV(A) + CMP-3-deoxy-D-manno-octulosonate <=> KDO2-lipid IVA + CMP (R05074, EC 2.4.99.13). Catalysed by 3-deoxy-D-manno-octulosonic-acid transferase: 122090164.
Step 9: KDO2-lipid IVA => Lauroyl-KDO2-lipid IV(A). Reaction R05146. No gene is listed for this step.
Step 10: Lauroyl-KDO2-lipid IV(A) => KDO2-lipid A. Reaction R05075. No gene is listed for this step.

## Further reactions
  3-Deoxy-D-manno-octulosonyl-lipid IV(A) + CMP-3-deoxy-D-manno-octulosonate <=> Di[3-deoxy-D-manno-octulosonyl]-lipid IV(A) + CMP (R06285, EC 2.4.99.13). Catalysed by 3-deoxy-D-manno-octulosonic-acid transferase: 122090164.
